Chlorella Ohadii GEM (fayazsoleymani/c_ohadii_GEM): palmitate biosynthesis II (bacteria and plant cytoplasm)
Organism: Chlorella ohadii
29 reactions and 50 genes.

- 2 Cytochromes-C-Oxidized + (R)-lactate => 2 Cytochromes-C-Reduced + 2 H+ + pyruvate in the chloroplast. D-lactate dehydrogenase (cytochrome) (EC 1.1.2.4), encoded by KAI7837750.1.
- Malonyl-[acyl-carrier protein] + Palmitoyl-ACPs + H+ => 3-oxo-stearoyl-ACPs + Acyl-carrier protein + CO2 in the cytoplasm. 3-oxo-stearoyl-[acp] synthase;3-ketostearoyl-[acp] synthase (EC 2.3.1.41), encoded by KAI7838733.1.
- MOCS3-L-cysteine + TUM1-S-sulfanylcysteine => MOCS3-S-sulfanylcysteine + TUM1-L-cysteine in the cytoplasm. TUM1:MOCS3 sulfurtransferase, encoded by KAI7842611.1.
- ATP + sphinganine => sphinganine 1-phosphate + H+ + ADP in the cytoplasm. sphinganine kinase (EC 2.7.1.91), encoded by KAI7836794.1.
- Myristoyl-ACPs + H+ + Malonyl-[acyl-carrier protein] => 3-oxo-palmitoyl-ACPs + CO2 + Acyl-carrier protein in the chloroplast. beta-ketopalmityl-[acp] synthase;myristoyl-[acyl-carrier protein]:malonyl-[acyl-carrier protein] C-acyltransferase (decarboxylating);3-oxo-palmitoyl-[acp] synthase (EC 2.3.1.179, 2.3.1.41), encoded by KAI7840743.1 or KAI7840744.1.
- H2O + glutathione => L-glutamate + L-cysteinylglycine in the mitochondrion. glutathione gamma-glutamate hydrolase;(glutathion gamma-glutamyl hydrolase;glutathione hydrolase (EC 3.4.19.13), encoded by KAI7838520.1.
- L-glutamate + oxaloacetate => 2-oxoglutarate + L-aspartate in the mitochondrion. aspartate aminotransferase;aspartate transaminase_mitochondrion (EC 2.6.1.1), encoded by KAI7836238.1 or KAI7843901.1.
- D-tryptophan + oxygen => N-formyl-D-kynurenine in the cytoplasm. D-tryptophan 2,3-dioxygenase (EC 1.13.11.52), encoded by KAI7843115.1.
- Octanoylated-Gcv-H + 2 Reduced-2Fe-2S-Ferredoxins + 2 S-adenosyl-L-methionine + 2 Sulfurated-Sulfur-Acceptors => 2 Oxidized-2Fe-2S-Ferredoxins + 2 Unsulfurated-Sulfur-Acceptors + 2 5'-deoxyadenosine + 2 L-methionine + PROTEIN-LIPOYLLYSINE in the cytoplasm. lipoyl synthase (EC 2.8.1.8), encoded by KAI7835371.1 and KAI7838168.1.
- NADPH + H+ + 2-Octenoyl-ACPs => NADP+ + Octanoyl-ACPs in the cytoplasm. (2E)-oct-2-enoyl-[acp] reductase (EC 1.3.1.104, 1.3.1.10, 1.3.1.39), encoded by KAI7836141.1 or KAI7836759.1 or KAI7836957.1.
- acetyl-CoA + N-terminal-L-valine => CoA + N-Ac-N-terminal-L-valine + H+ in the cytoplasm. N-terminal valine Nalpha-acetyltransferase (EC 2.3.1.255), encoded by KAI7839388.1 and KAI7844818.1.
- CDP + Red-Thioredoxin => dCDP + Ox-Thioredoxin + H2O in the cytoplasm. CDP reductase (EC 1.17.4.1), encoded by KAI7841796.1 or KAI7846233.1 or KAI7846232.1 or KAI7836306.1.
- prenol + ATP => prenyl phosphate + H+ + ADP in the cytoplasm. isopentenol kinase (EC 2.7.1.32), encoded by KAI7844450.1.
- L-methionine-(R)-S-oxide + Red-Thioredoxin => Ox-Thioredoxin + H2O + L-methionine in the cytoplasm. methionine-(R)-sulfoxide reductase;methionine sulfoxide reductase (EC 1.8.4.14), encoded by KAI7842995.1 or KAI7842722.1 or KAI7839808.1.
- ACYL-ACP + ACYL-SN-GLYCEROL-3P => L-PHOSPHATIDATE + Acyl-carrier protein in the endoplasmicReticulum. acyl-[acp]:1-acyl-sn-glycerol-3-phosphate 2-O-acyltransferase;lysophosphatidate acyltransferase;1-acyl-sn-gylcerol-3-phosphate acyl transferase;1-acylglycerol-3-phosphate acyltransferase (EC 2.3.1.51), encoded by KAI7838407.1.
- Sphingoids + ATP => H+ + ADP + Sphingoid-1-phosphates in the cytoplasm. sphingoid base kinase (EC 2.7.1.91), encoded by KAI7836794.1.
- (3R)-3-hydroxylignoceroyl-CoA => trans-lignocer-2-enoyl-CoA + H2O in the endoplasmicReticulum. 3-hydroxy-lignoceroyl-CoA dehydratase (EC 4.2.1.134), encoded by KAI7840075.1 or KAI7842983.1.
- sn-glycerol 3-phosphate + Myristoyl-ACPs => 1-myristoyl-sn-glycerol 3-phosphate + Acyl-carrier protein in the endoplasmicReticulum. acyl-acp:sn-glycerol-3-phosphate 1-O-acyltransferase (glycerol-3-phosphate acyltransferase) (EC 2.3.1.15), encoded by KAI7841453.1.
- lesqueroloyl-CoA + Glycerolipids => CPD-17400 + CoA in the endoplasmicReticulum. lysophospholipid lesqueroloyltransferase (EC 2.3.1.23), encoded by KAI7837279.1.
- 8-amino-8-demethylriboflavin + S-adenosyl-L-methionine => 8-demethyl-8-(methylamino)riboflavin + H+ + S-adenosyl-L-homocysteine in the mitochondrion. 8-amino-8-demethylriboflavin N-methyltransferase, encoded by KAI7842344.1.
- sirohydrochlorin + Fe2+ => 2 H+ + siroheme in the mitochondrion. sirohydrochlorin ferrochelatase (EC 4.99.1.4), encoded by KAI7839770.1.
- 1-Acyl-sn-glycerols + H2O => glycerol + H+ + Fatty-Acids in the cytoplasm. 1-monoacylglycerol acylhydrolase;monoacylglycerol lipase;Monoglyceride lipase (EC 3.1.1.23), encoded by KAI7838071.1 or KAI7841660.1.
- NADPH + (E)-4-coumaroyl-CoA + H+ => CoA + 4-coumaraldehyde + NADP+ in the cytoplasm. coumaroyl coenzyme A reductase (EC 1.2.1.44), encoded by KAI7838215.1 or KAI7843560.1.
- H+ + NADPH + (E)-2-pentenal => NADP+ + (E)-2-pentenol in the endoplasmicReticulum. trans-2-pentenal reductase;trans-2-pentenal reducatase;trans-pentenal reductase_endoplasmicReticulum, encoded by KAI7837710.1 or KAI7840656.1 or KAI7844205.1 or KAI7845264.1.
- H+ + 2 pyruvate => (S)-2-acetolactate + CO2 in the cytoplasm. acetolactate synthase;(S)-2-acetolactate synthase;pyruvate:pyruvate acetaldehydetransferase (decarboxylating);alpha-acetolactate synthase_cytoplasm (EC 2.2.1.6), encoded by KAI7836323.1 and KAI7837666.1 and KAI7837667.1 and KAI7844557.1.
- malonyl-CoA + Acyl-carrier protein => CoA + Malonyl-[acyl-carrier protein] in the mitochondrion. [acp] S-malonyltransferase;malonyl CoA-acyl carrier protein transacylase;malonyl CoA-acyl carrier protein transacylase, mitochondrial;[acyl-carrier protein] S-malonyltransferase;malonyl-CoA:ACP transacylase;[acyl-carrier-protein] S-malonyltransferase_mitochondrion, encoded by KAI7843773.1.
- H+ + NADPH + 3-oxo-myristoyl-ACPs => NADP+ + R-3-hydroxymyristoyl-ACPs in the chloroplast. (R)-3-hydroxymyristoyl-[acp] reductase;(R)-3-hydroxymyristoyl-[acyl-carrier-protein]:NADP+ oxidoreductase;3-oxotetradecanoyl-[acyl-carrier protein] reductase_chloroplast (EC 1.1.1.100), encoded by KAI7836863.1 or KAI7842249.1.
- oxygen + H2O + spermidine => hydrogen peroxide + putrescine + 3-aminopropanal in the cytoplasm. spermidine oxidase_cytoplasm (EC 1.5.3.17), encoded by KAI7839245.1 or KAI7844576.1 or KAI7845407.1.
- H+ + NADPH + B-KETOACYL-ACP => OH-ACYL-ACP + NADP+ in the chloroplast. 3-oxoacyl-[ACP] reductase;NADPH-dependent beta-ketoacyl reductase;3-oxoacyl-[acyl-carrier-protein] reductase;(3R)-3-hydroxyacyl-[acyl-carrier protein]:NADP+ oxidoreductase_chloroplast (EC 1.1.1.100), encoded by KAI7836863.1 or KAI7842249.1.

Genes: KAI7837750.1, KAI7838733.1, KAI7842611.1, KAI7836794.1, KAI7840743.1, KAI7840744.1, KAI7838520.1, KAI7843115.1, KAI7835371.1, KAI7838168.1, KAI7836141.1, KAI7836759.1, KAI7836957.1, KAI7839388.1, KAI7844818.1, KAI7841796.1, KAI7846233.1, KAI7846232.1, KAI7836306.1, KAI7844450.1, KAI7842995.1, KAI7842722.1, KAI7839808.1, KAI7838407.1, KAI7840075.1, KAI7842983.1, KAI7841453.1, KAI7837279.1, KAI7842344.1, KAI7839770.1, KAI7838071.1, KAI7841660.1, KAI7838215.1, KAI7843560.1, KAI7837710.1, KAI7840656.1, KAI7844205.1, KAI7845264.1, KAI7836323.1, KAI7837666.1, KAI7837667.1, KAI7844557.1, KAI7843773.1, KAI7836863.1, KAI7842249.1, KAI7839245.1, KAI7844576.1, KAI7845407.1, KAI7836238.1, KAI7843901.1